Pathway: Pinene, camphor and geraniol degradation - Janthinobacterium svalbardensis
KEGG pathway jsv00907
Organism: Janthinobacterium svalbardensis (Prokaryotes > Bacteria > Betaproteobacteria > Janthinobacterium)
The steps and any description are KEGG's general ones. This genome's genes are matched to them by orthology.
Class: Metabolism > Metabolism of terpenoids and polyketides

## Reactions
3-Hydroxy-3-(4-methylpent-3-en-1-yl)glutaryl-CoA => 7-Methyl-3-oxo-6-octenoyl-CoA. 3-Hydroxy-3-(4-methylpent-3-en-1-yl)glutaryl-CoA <=> 7-Methyl-3-oxo-6-octenoyl-CoA + Acetate (R08090, EC 4.1.3.4). Catalysed by hydroxymethylglutaryl-CoA lyase: CNX70_01010.
7-Methyl-3-oxo-6-octenoyl-CoA => 5-Methylhex-4-enoyl-CoA. 7-Methyl-3-oxo-6-octenoyl-CoA + CoA <=> 5-Methylhex-4-enoyl-CoA + Acetyl-CoA (R08091, EC 2.3.1.16). Catalysed by acetyl-CoA acyltransferase: CNX70_03835, CNX70_16215.
5-Methyl-3-oxo-4-hexenoyl-CoA => 3-Methylcrotonyl-CoA. 5-Methyl-3-oxo-4-hexenoyl-CoA + CoA <=> 3-Methylcrotonyl-CoA + Acetyl-CoA (R08095, EC 2.3.1.16). Catalysed by acetyl-CoA acyltransferase: CNX70_03835, CNX70_16215.
